L-proline degradation into L-glutamate in Pseudomonas sihuiensis

Class: Amino-acid degradation. Proteins placed by automatic annotation (unreviewed entries).

Sub-pathway: L-glutamate from L-proline
Step 2 of 2: L-glutamate gamma-semialdehyde dehydrogenase (EC 1.2.1.88); proline dehydrogenase (EC 1.5.5.2). Genes: SAMN05216363_5091 (A0A1H2NC66)
  L-glutamate 5-semialdehyde + NAD(+) + H2O = L-glutamate + NADH + 2 H(+) [RHEA:30235]
  L-proline + a quinone = (S)-1-pyrroline-5-carboxylate + a quinol + H(+) [RHEA:23784]
